A KEGG organism pathway
Organism: Staphylococcus edaphicus (Prokaryotes > Bacteria > Bacilli > Staphylococcus)
The steps and any description are KEGG's general ones. This genome's genes are matched to them by orthology.

[Reactions]
  D-Fructose 6-phosphate <=> D-Mannose 6-phosphate. D-Mannose 6-phosphate <=> D-Fructose 6-phosphate (R00772, EC 5.3.1.8). Catalysed by mannose-6-phosphate isomerase: manA (MNY58_01450), MNY58_03970.
  D-Fructose => D-Fructose 6-phosphate. ATP + D-Fructose <=> ADP + D-Fructose 6-phosphate (R00760, EC 2.7.1.4). Catalysed by fructokinase: MNY58_04485.
  D-Fructose 6-phosphate => D-Fructose 1,6-bisphosphate. ATP + D-Fructose 6-phosphate <=> ADP + D-Fructose 1,6-bisphosphate (R00756, EC 2.7.1.11). Catalysed by 6-phosphofructokinase 1: pfkA (MNY58_06110).
  D-Fructose 1,6-bisphosphate => D-Fructose 6-phosphate. D-Fructose 1,6-bisphosphate + H2O <=> D-Fructose 6-phosphate + Orthophosphate (R00762, EC 3.1.3.11). Catalysed by fructose-1,6-bisphosphatase III: MNY58_02145.
  D-Fructose 1,6-bisphosphate <=> D-Glyceraldehyde 3-phosphate. D-Fructose 1,6-bisphosphate <=> Glycerone phosphate + D-Glyceraldehyde 3-phosphate (R01068, EC 4.1.2.13). Catalysed by fructose-bisphosphate aldolase, class I: MNY58_01185; fructose-bisphosphate aldolase, class II: MNY58_04070.
  D-Glyceraldehyde 3-phosphate <=> Glycerone phosphate (R01015, EC 5.3.1.1). Catalysed by triosephosphate isomerase (TIM): tpiA (MNY58_10510).
  D-Fructose 1-phosphate <=> Glycerone phosphate + D-Glyceraldehyde (R02568, EC 4.1.2.13). Catalysed by fructose-bisphosphate aldolase, class I: MNY58_01185; fructose-bisphosphate aldolase, class II: MNY58_04070.
  D-Fructose 1-phosphate => D-Fructose 1,6-bisphosphate. ATP + D-Fructose 1-phosphate <=> ADP + D-Fructose 1,6-bisphosphate (R13203, EC 2.7.1.56). Catalysed by 1-phosphofructokinase: pfkB (MNY58_10915).
  D-Fructose => D-Fructose 1-phosphate. Protein N(pi)-phospho-L-histidine + D-Fructose <=> Protein histidine + D-Fructose 1-phosphate (R03232, EC 2.7.1.202). Catalysed by fructose PTS system EIIBC or EIIC component: MNY58_10910.
  D-Mannose => D-Mannose 6-phosphate. Protein N(pi)-phospho-L-histidine + D-Mannose <=> Protein histidine + D-Mannose 6-phosphate (R02630, EC 2.7.1.191). Catalysed by mannose PTS system EIIBCA component: MNY58_01445.
  D-Sorbitol <=> D-Fructose. D-Sorbitol + NAD+ <=> D-Fructose + NADH + H+ (R00875, EC 1.1.1.14). Catalysed by L-iditol 2-dehydrogenase: MNY58_02000.
  D-Allose 6-phosphate <=> D-Allulose 6-phosphate (R09030, EC 5.3.1.6). Catalysed by ribose 5-phosphate isomerase B: rpiB (MNY58_02875).
  D-Mannitol 1-phosphate <=> D-Fructose 6-phosphate. D-Mannitol 1-phosphate + NAD+ <=> D-Fructose 6-phosphate + NADH + H+ (R00758, EC 1.1.1.17). Catalysed by mannitol-1-phosphate 5-dehydrogenase: MNY58_03895.
  Mannitol => D-Mannitol 1-phosphate. Protein N(pi)-phospho-L-histidine + Mannitol <=> Protein histidine + D-Mannitol 1-phosphate (R02704, EC 2.7.1.197). Catalysed by mannitol PTS system EIIA component: MNY58_03900; mannitol PTS system EIICBA or EIICB component: MNY58_03910.

Name of this pathway: Fructose and mannose metabolism - Staphylococcus edaphicus
KEGG pathway seda00051
Class: Metabolism > Carbohydrate metabolism
